# Pyruvate metabolism - Fischerella sp. NIES-3754
KEGG pathway fis00620
Organism: Fischerella sp. NIES-3754 (Prokaryotes > Bacteria > Cyanobacteriota > Fischerella)
The steps and any description are KEGG's general ones. This genome's genes are matched to them by orthology.
Class: Metabolism > Carbohydrate metabolism

Pyruvate oxidation, pyruvate => acetyl-CoA (module M00307, complete in this genome)
1) Pyruvate + Thiamin diphosphate => 2-(alpha-Hydroxyethyl)thiamine diphosphate. Pyruvate + Thiamin diphosphate <=> 2-(alpha-Hydroxyethyl)thiamine diphosphate + CO2 (R00014, EC 1.2.4.1). Catalysed by pyruvate dehydrogenase E1 component subunit alpha: FIS3754_38960; pyruvate dehydrogenase E1 component subunit beta: FIS3754_15150.
2) 2-(alpha-Hydroxyethyl)thiamine diphosphate + Enzyme N6-(lipoyl)lysine <=> [Dihydrolipoyllysine-residue acetyltransferase] S-acetyldihydrolipoyllysine + Thiamin diphosphate (R03270, EC 1.2.4.1). Catalysed by pyruvate dehydrogenase E1 component subunit alpha: FIS3754_38960; pyruvate dehydrogenase E1 component subunit beta: FIS3754_15150.
3) [Dihydrolipoyllysine-residue acetyltransferase] S-acetyldihydrolipoyllysine <=> Acetyl-CoA + Enzyme N6-(dihydrolipoyl)lysine. Acetyl-CoA + Enzyme N6-(dihydrolipoyl)lysine <=> CoA + [Dihydrolipoyllysine-residue acetyltransferase] S-acetyldihydrolipoyllysine (R02569, EC 2.3.1.12). Catalysed by pyruvate dehydrogenase E2 component (dihydrolipoyllysine-residue acetyltransferase): FIS3754_38240.
Alternative to steps 1-3: Pyruvate => Acetyl-CoA. Pyruvate + CoA + NAD+ <=> Acetyl-CoA + CO2 + NADH + H+ (R00209, EC 1.2.1.104). Catalysed by pyruvate dehydrogenase E1 component subunit alpha: FIS3754_38960; pyruvate dehydrogenase E1 component subunit beta: FIS3754_15150; dihydrolipoyl dehydrogenase: FIS3754_32060; pyruvate dehydrogenase E2 component (dihydrolipoyllysine-residue acetyltransferase): FIS3754_38240. Alternatively: 2 Reduced ferredoxin + Acetyl-CoA + CO2 + 2 H+ <=> 2 Oxidized ferredoxin + Pyruvate + CoA (R01196, EC 1.2.7.1). Catalysed by pyruvate-ferredoxin/flavodoxin oxidoreductase: FIS3754_23450, FIS3754_27370. Alternatively: Pyruvate + CoA + Oxidized flavodoxin <=> Acetyl-CoA + CO2 + Reduced flavodoxin (R10866, EC 1.2.8.1). Catalysed by pyruvate-ferredoxin/flavodoxin oxidoreductase: FIS3754_23450, FIS3754_27370.
4) Enzyme N6-(dihydrolipoyl)lysine <=> Enzyme N6-(lipoyl)lysine. Enzyme N6-(dihydrolipoyl)lysine + NAD+ <=> Enzyme N6-(lipoyl)lysine + NADH + H+ (R07618, EC 1.8.1.4). Catalysed by dihydrolipoyl dehydrogenase: FIS3754_32060.

CAM (Crassulacean acid metabolism), dark (module M00168, complete in this genome)
1) Phosphoenolpyruvate + CO2 => Oxaloacetate. Orthophosphate + Oxaloacetate <=> H2O + Phosphoenolpyruvate + CO2 (R00345, EC 4.1.1.31). Catalysed by phosphoenolpyruvate carboxylase: FIS3754_44450.
2) Oxaloacetate <=> (S)-Malate. (S)-Malate + NAD+ <=> Oxaloacetate + NADH + H+ (R00342, EC 1.1.1.37). Catalysed by malate dehydrogenase: FIS3754_09590.

Further reactions
Acetyl phosphate <=> Acetate. ATP + Acetate <=> ADP + Acetyl phosphate (R00315, EC 2.7.2.1). Catalysed by acetate kinase: FIS3754_20680.
Pyruvate <=> Phosphoenolpyruvate. ATP + Pyruvate + H2O <=> AMP + Phosphoenolpyruvate + Orthophosphate (R00199, EC 2.7.9.2). Catalysed by pyruvate, water dikinase: FIS3754_20190, FIS3754_37050, FIS3754_49600.
Phosphoenolpyruvate => Pyruvate. ATP + Pyruvate <=> ADP + Phosphoenolpyruvate (R00200, EC 2.7.1.40). Catalysed by pyruvate kinase: FIS3754_34020.
Acetyl phosphate => Acetate. Acetyl phosphate + H2O <=> Acetate + Orthophosphate (R00317, EC 3.6.1.7). Catalysed by acylphosphatase: FIS3754_00910.
Acetate <=> Acetyl adenylate. ATP + Acetate <=> Diphosphate + Acetyl adenylate (R00316, EC 6.2.1.1). Catalysed by acetyl-CoA synthetase: FIS3754_32120.
Acetyl adenylate <=> Acetyl-CoA. Acetyl adenylate + CoA <=> AMP + Acetyl-CoA (R00236, EC 6.2.1.1). Catalysed by acetyl-CoA synthetase: FIS3754_32120.
Acetyl-CoA => (R)-2-Hydroxybutane-1,2,4-tricarboxylate. Acetyl-CoA + H2O + 2-Oxoglutarate <=> (R)-2-Hydroxybutane-1,2,4-tricarboxylate + CoA (R00271, EC 2.3.3.14). Catalysed by homocitrate synthase NifV: FIS3754_34880.
(S)-Malate <=> Pyruvate. (S)-Malate + NAD+ <=> Pyruvate + CO2 + NADH + H+ (R00214, EC 1.1.1.38). Catalysed by malate dehydrogenase (oxaloacetate-decarboxylating): FIS3754_27480.
Acetyl-CoA => Malonyl-CoA. ATP + Acetyl-CoA + HCO3- <=> ADP + Orthophosphate + Malonyl-CoA (R00742, EC 6.4.1.2). Catalysed by acetyl-CoA carboxylase, biotin carboxylase subunit: FIS3754_20060; acetyl-CoA carboxylase carboxyl transferase subunit alpha: FIS3754_06330; acetyl-CoA carboxylase carboxyl transferase subunit beta: FIS3754_34690; acetyl-CoA carboxylase biotin carboxyl carrier protein: FIS3754_17310.
Acetyl-CoA => alpha-Isopropylmalate. alpha-Isopropylmalate + CoA <=> Acetyl-CoA + 3-Methyl-2-oxobutanoic acid + H2O (R01213, EC 2.3.3.13). Catalysed by 2-isopropylmalate synthase: FIS3754_00580, FIS3754_21060.
(R)-Lactate <=> Pyruvate. (R)-Lactate + NAD+ <=> Pyruvate + NADH + H+ (R00704, EC 1.1.1.28). Catalysed by D-lactate dehydrogenase: FIS3754_24960.
Phosphoenolpyruvate => Pyruvate. Nucleoside triphosphate + Pyruvate <=> NDP + Phosphoenolpyruvate (R02320, EC 2.7.1.40). Catalysed by pyruvate kinase: FIS3754_34020.
Acetaldehyde <=> Acetate. Acetaldehyde + NAD+ + H2O <=> Acetate + NADH + H+ (R00710, EC 1.2.1.3). Catalysed by aldehyde dehydrogenase (NAD+): FIS3754_13750.
Ethanol <=> Acetaldehyde. Ethanol + NAD+ <=> Acetaldehyde + NADH + H+ (R00754, EC 1.1.1.1). Catalysed by alcohol dehydrogenase, propanol-preferring: FIS3754_16750.
(R)-S-Lactoylglutathione => (R)-Lactate. (R)-S-Lactoylglutathione + H2O <=> Glutathione + (R)-Lactate (R01736, EC 3.1.2.6). Catalysed by hydroxyacylglutathione hydrolase: FIS3754_05060.
(R)-S-Lactoylglutathione <=> Methylglyoxal. (R)-S-Lactoylglutathione <=> Glutathione + Methylglyoxal (R02530, EC 4.4.1.5). Catalysed by lactoylglutathione lyase: FIS3754_36660.

Compounds on the reference map, across all species
Pyruvate; Acetyl-CoA; Acetate; Oxaloacetate; Succinate; Formate; Thiamin diphosphate; Phosphoenolpyruvate; Malonyl-CoA; Acetaldehyde; Fumarate; (S)-Malate; (S)-Lactate; Acetyl phosphate; (R)-Lactate; Acetoacetyl-CoA; (S)-Lactaldehyde; Ethanol; Methylglyoxal; (R)-Lactaldehyde; (R)-2-Hydroxybutane-1,2,4-tricarboxylate; (R)-2-Ethylmalate; alpha-Isopropylmalate; Acetylenedicarboxylate; (R)-S-Lactoylglutathione; 2-Hydroxyethylenedicarboxylate; 2-(alpha-Hydroxyethyl)thiamine diphosphate; Acetyl adenylate; 2-Propylmalate; Enzyme N6-(lipoyl)lysine; Enzyme N6-(dihydrolipoyl)lysine; [Dihydrolipoyllysine-residue acetyltransferase] S-acetyldihydrolipoyllysine

Modules complete in this genome
CAM (Crassulacean acid metabolism), dark (M00168)
Pyruvate oxidation, pyruvate => acetyl-CoA (M00307)

Related pathways
Glycolysis / Gluconeogenesis; Citrate cycle (TCA cycle); Fatty acid biosynthesis; Alanine, aspartate and glutamate metabolism; Glycine, serine and threonine metabolism; Valine, leucine and isoleucine biosynthesis; Lysine biosynthesis; Glyoxylate and dicarboxylate metabolism; Propanoate metabolism; Butanoate metabolism; Nicotinate and nicotinamide metabolism
